Sucrose metabolism in Olsenella profusa F0195

Class: Glycan biosynthesis. Proteins placed by automatic annotation (unreviewed entries).

Other members. Genes: HMPREF1316_0322 (U2TRJ4)
